Morphine addiction - Rattus norvegicus (rat)
KEGG pathway rno05032
Organism: Rattus norvegicus (rat) (Eukaryotes > Animals > Mammals > Rodents)
Genes are placed on KEGG's reference pathway by orthology. The organism may not use every step.
Class: Human Diseases > Substance dependence

Morphine is an alkaloid from the plant extracts of opium poppy. Although morphine is highly effective for the treatment of pain, it is also known to be intensely addictive. We now know that the most important brain-reward circuit involves dopamine (DA) -containing neurons in the ventral tegmental area (VTA) of the midbrain and their target areas in the limbic forebrain, in particular, the nucleus accumbens (NAc) and frontal regions of cerebral cortex. Morphine can cause indirect excitation of VTA dopamine neurons by reducing inhibitory synaptic transmission mediated by GABAergic neurons. The chronic use of morphine is characterized by adaptive changes in neurons and neuronal communication; such adaptations (e.g., 'superactivation' of adenylyl cyclase) must underlie altered behaviour associated with morphine dependence and withdrawal syndrome, as well as drug-induced craving and relapse to drug use.

[Interactions and regulation]
- 4-Aminobutanoate activates Gabrg1 group (Gabrg1, Gabra4, Gabrr3, Gabrb3, Gabra3, Gabrb1, Gabrb2, Gabra2, Gabrd, Gabrr1, Gabrr2, Gabra1, Gabra5, Gabra6, Gabrg2, Gabrq, Gabre, Gabrg3, Gabrp) and Gabbr1/Gabbr2.
- Gabbr1/Gabbr2 activates Gng3 group (Gng3, Gng4, Gng10, Gng12, Gnb1, Gng8, Gnai3, Gnai1, Gnb4, Gnao1, Gng7, Gnb3, Gng11, Gngt1, Gng13, Gng14, Gngt2, Gng5, Gng2, Gnai2, Gnb2, Gnb5, Gng5-ps3).
- Gng3 group activates Kcnj6.
- Morphine sulfate (USP)/Morphine hydrochloride hydrate (JP19)/Morphine (BAN) activates Oprm1.
- Oprm1 activates Gng3 group.
- Gng3 group activates Kcnj9 group (Kcnj9, Kcnj6, Kcnj5, Kcnj3).
- Gng3 group inhibits Adcy6 group (Adcy6, Adcy8, Adcy9, Adcy1, Adcy4, Adcy3, Adcy5, Adcy2, Adcy7) and Cacna1a/Cacna1b.
- Adcy6 group activates 3',5'-Cyclic AMP.
- 3',5'-Cyclic AMP activates Prkaca/Prkacb.
- Grk2 group (Grk2, Grk3, Grk5, Grk6, Grk4) activates Oprm1 by phosphorylation.
- Oprm1 activates Gnas.
- Gng3 group activates Adcy6 group.
- Prkaca/Prkacb activates Gng3 group by phosphorylation.
- Gnas activates Adcy6 group.
- Dopamine activates Drd1.
- Drd1 activates Gnas.
- Arrb1/Arrb2 binds Oprm1.
- Prkca/Prkcg/Prkcb activates Adcy6 group.
- Prkca/Prkcg/Prkcb activates Gng3 group by phosphorylation.
- Adenosine activates Adora1.

[Genes]
- Grk2 (25238): beta-adrenergic receptor kinase 1 [K00910; EC 2.7.11.15]
- Grk3 (25372): beta-adrenergic receptor kinase 2 [K00910; EC 2.7.11.15]
- Prkca (24680): protein kinase C alpha type [K02677; EC 2.7.11.13]
- Drd1 (24316): D(1A) dopamine receptor [K04144]
- Oprm1 (25601): mu-type opioid receptor isoform 1 [K04215]
- Adora1 (29290): adenosine receptor A1 [K04265]
- Cacna1a (25398): voltage-dependent P/Q-type calcium channel subunit alpha-1A [K04344]
- Prkaca (25636): cAMP-dependent protein kinase catalytic subunit alpha [K04345; EC 2.7.11.11]
- Prkacb (293508): cAMP-dependent protein kinase catalytic subunit beta [K04345; EC 2.7.11.11]
- Gng12 (114120): guanine nucleotide-binding protein G(I)/G(S)/G(O) subunit gamma-12 [K04347]
- Gng14 (685513): putative guanine nucleotide-binding protein G(I)/G(S)/G(O) subunit gamma-14 [K04347]
- Arrb1 (25387): beta-arrestin-1 [K04439]
- Arrb2 (25388): beta-arrestin-2 [K04439]
- Gnao1 (50664): guanine nucleotide-binding protein G(o) subunit alpha [K04534]
- Gnb1 (24400): guanine nucleotide-binding protein G(I)/G(S)/G(T) subunit beta-1 [K04536]
- Gnb2 (81667): guanine nucleotide-binding protein G(I)/G(S)/G(T) subunit beta-2 [K04537]
- Gnb4 (294962): guanine nucleotide-binding protein subunit beta-4 [K04538]
- Gnb5 (83579): guanine nucleotide-binding protein subunit beta-5 [K04539]
- Gng3 (114117): guanine nucleotide-binding protein G(I)/G(S)/G(O) subunit gamma-3 [K04540]
- Gng4 (114118): guanine nucleotide-binding protein G(I)/G(S)/G(O) subunit gamma-4 [K04541]
- Gng5-ps3 (108349548): guanine nucleotide-binding protein G(I)/G(S)/G(O) subunit gamma-5 [K04542]
- Gng5 (79218): guanine nucleotide-binding protein G(I)/G(S)/G(O) subunit gamma-5 [K04542]
- Gng7 (58979): guanine nucleotide-binding protein G(I)/G(S)/G(O) subunit gamma-7 [K04543]
- Gng8 (245986): guanine nucleotide-binding protein G(I)/G(S)/G(O) subunit gamma-8 [K04544]
- Gng10 (114119): guanine nucleotide-binding protein G(I)/G(S)/G(O) subunit gamma-10 [K04545]
- Gng11 (64199): guanine nucleotide-binding protein G(I)/G(S)/G(O) subunit gamma-11 [K04546]
- Gng13 (685451): guanine nucleotide-binding protein G(I)/G(S)/G(O) subunit gamma-13 [K04547]
- Gngt1 (680149): guanine nucleotide-binding protein G(T) subunit gamma-T1 [K04548]
- Gngt2 (690825): guanine nucleotide-binding protein G(I)/G(S)/G(O) subunit gamma-T2 [K04549]
- Gabbr1 (81657): gamma-aminobutyric acid type B receptor subunit 1 precursor [K04615]
- Gabbr2 (83633): gamma-aminobutyric acid type B receptor subunit 2 precursor [K04615]
- Gnai3 (25643): guanine nucleotide-binding protein G(i) subunit alpha [K04630]
- Gnai1 (25686): guanine nucleotide-binding protein G(i) subunit alpha-1 [K04630]
- Gnai2 (81664): guanine nucleotide-binding protein G(i) subunit alpha-2 [K04630]
- Gnas (24896): SCG6 (secretogranin VI) isoform SCG6 precursor [K04632]
- Cacna1b (257648): voltage-dependent N-type calcium channel subunit alpha-1B isoform 1 [K04849]
- Kcnj3 (50599): G protein-activated inward rectifier potassium channel 1 [K04997]
- Kcnj5 (29713): G protein-activated inward rectifier potassium channel 4 [K04999]
- Kcnj6 (25743): G protein-activated inward rectifier potassium channel 2 isoform 1 [K05000]
- Kcnj9 (116560): G protein-activated inward rectifier potassium channel 3 [K05002]
- Gabra4 (140675): gamma-aminobutyric acid receptor subunit alpha-4 precursor [K05175]
- Gabra3 (24947): gamma-aminobutyric acid receptor subunit alpha-3 precursor [K05175]
- Gabra2 (289606): gamma-aminobutyric acid receptor subunit alpha-2 precursor [K05175]
- Gabra1 (29705): gamma-aminobutyric acid receptor subunit alpha-1 precursor [K05175]
- Gabra5 (29707): gamma-aminobutyric acid receptor subunit alpha-5 precursor [K05175]
- Gabra6 (29708): gamma-aminobutyric acid receptor subunit alpha-6 precursor [K05175]
- Gabrb3 (24922): gamma-aminobutyric acid receptor subunit beta-3 precursor [K05181]
- Gabrb1 (25450): gamma-aminobutyric acid receptor subunit beta-1 precursor [K05181]
- Gabrb2 (25451): gamma-aminobutyric acid receptor subunit beta-2 precursor [K05181]
- Gabrd (29689): gamma-aminobutyric acid receptor subunit delta precursor [K05184]
- Gabre (65191): gamma-aminobutyric acid receptor subunit epsilon precursor [K05185]
- Gabrg1 (140674): gamma-aminobutyric acid receptor subunit gamma-1 precursor [K05186]
- Gabrg2 (29709): gamma-aminobutyric acid receptor subunit gamma-2 isoform 2 precursor [K05186]
- Gabrg3 (79211): gamma-aminobutyric acid receptor subunit gamma-3 precursor [K05186]
- Gabrp (81658): gamma-aminobutyric acid receptor subunit pi precursor [K05189]
- Gabrr3 (192258): gamma-aminobutyric acid receptor subunit rho-3 precursor [K05190]
- Gabrr1 (29694): gamma-aminobutyric acid receptor subunit rho-1 precursor [K05190]
- Gabrr2 (29695): gamma-aminobutyric acid receptor subunit rho-2 precursor [K05190]
- Gabrq (65187): gamma-aminobutyric acid receptor subunit theta precursor [K05192]
- Gnb3 (60449): guanine nucleotide-binding protein G(I)/G(S)/G(T) subunit beta-3 [K07825]
- Gng2 (80850): guanine nucleotide-binding protein G(I)/G(S)/G(O) subunit gamma-2 [K07826]
- Adcy1 (305509): adenylate cyclase type 1 [K08041; EC 4.6.1.1]
- Adcy2 (81636): adenylate cyclase type 2 [K08042; EC 4.6.1.1]
- Adcy3 (64508): adenylate cyclase type 3 [K08043; EC 4.6.1.1]
- Adcy4 (54223): adenylate cyclase type 4 [K08044; EC 4.6.1.1]
- Adcy5 (64532): adenylate cyclase type 5 [K08045; EC 4.6.1.1]
- Adcy6 (25289): adenylate cyclase type 6 isoform 2 [K08046; EC 4.6.1.1]
- Adcy7 (84420): adenylate cyclase type 7 [K08047; EC 4.6.1.1]
- Adcy8 (29241): adenylate cyclase type 8 [K08048; EC 4.6.1.1]
- Adcy9 (302950): adenylate cyclase type 9 [K08049; EC 4.6.1.1]
- Grk5 (59075): G protein-coupled receptor kinase 5 [K08291; EC 2.7.11.16]
- Grk6 (59076): G protein-coupled receptor kinase 6 isoform c [K08291; EC 2.7.11.16]
- Grk4 (59077): G protein-coupled receptor kinase 4 [K08291; EC 2.7.11.16]
- Pde4b (24626): cAMP-specific 3',5'-cyclic phosphodiesterase 4B [K13293; EC 3.1.4.53]
- Pde4d (24627): cAMP-specific 3',5'-cyclic phosphodiesterase 4D isoform 1 [K13293; EC 3.1.4.53]
- Pde4a (25638): cAMP-specific 3',5'-cyclic phosphodiesterase 4A [K13293; EC 3.1.4.53]
- Pde4c (290646): cAMP-specific 3',5'-cyclic phosphodiesterase 4C [K13293; EC 3.1.4.53]
- Pde3b (29516): cGMP-inhibited 3',5'-cyclic phosphodiesterase B [K13296; EC 3.1.4.17]
- Pde11a (140928): dual 3',5'-cyclic-AMP and -GMP phosphodiesterase 11A isoform 4 [K13298; EC 3.1.4.17, 3.1.4.35]
- Pde1b (29691): calcium/calmodulin-dependent 3',5'-cyclic nucleotide phosphodiesterase 1B [K13755; EC 3.1.4.17]
- Pde1a (81529): calcium/calmodulin-dependent 3',5'-cyclic nucleotide phosphodiesterase 1A [K13755; EC 3.1.4.17]
- Pde1c (81742): calcium/calmodulin-dependent 3',5'-cyclic nucleotide phosphodiesterase 1C [K13755; EC 3.1.4.17]
- Slc32a1 (83612): vesicular inhibitory amino acid transporter [K15015]
- Pde2a (81743): cGMP-dependent 3',5'-cyclic phosphodiesterase isoform PDE2A2 precursor [K18283; EC 3.1.4.17]
- Pde7b (140929): cAMP-specific 3',5'-cyclic phosphodiesterase 7B [K18436; EC 3.1.4.53]
- Pde7a (81744): high affinity cAMP-specific 3',5'-cyclic phosphodiesterase 7A [K18436; EC 3.1.4.53]
- Pde8a (308776): high affinity cAMP-specific and IBMX-insensitive 3',5'-cyclic phosphodiesterase 8A [K18437; EC 3.1.4.53]
- Pde8b (309962): high affinity cAMP-specific and IBMX-insensitive 3',5'-cyclic phosphodiesterase 8B [K18437; EC 3.1.4.53]
- Pde10a (63885): cAMP and cAMP-inhibited cGMP 3',5'-cyclic phosphodiesterase 10A isoform 1 [K18438; EC 3.1.4.17, 3.1.4.35]
- Pde3a (50678): cGMP-inhibited 3',5'-cyclic phosphodiesterase A [K19021; EC 3.1.4.17]
- Prkcb (25023): protein kinase C beta type isoform 2 [K19662; EC 2.7.11.13]
- Prkcg (24681): protein kinase C gamma type [K19663; EC 2.7.11.13]
